RNA biosynthesis > RNA polymerase II-dependent transcription > transcription co-activation > TFIId complex > component HAF/TAF1
Lotus japonicus, MapMan bin assignment (PLAZA 5.0)

Identifier: 15.3.4.2.2
Parent bin: RNA biosynthesis > RNA polymerase II-dependent transcription > transcription co-activation > TFIId complex

Genes assigned to this bin (1):
- Lj2g0019889
